AGORA2 Ruminococcus faecis ERR1022432: CoA synthesis
Organism: Ruminococcus faecis ERR1022432
10 reactions and 14 genes.

reaction | equation | compartment | EC | gene rule | PMID
ACPS1: acyl-carrier protein synthase | apoprotein + Coenzyme A => acyl carrier protein + proton + adenosine 3,5-bismonophosphate(4-) | cytosol | 2.7.8.7 | - | -
MOHMT: 3-methyl-2-oxobutanoate hydroxymethyltransferase | 3-methyl-2-oxobutanoate + Water + 5,10-Methylenetetrahydrofolate => 2-Dehydropantoate + 5,6,7,8-Tetrahydrofolate | cytosol | 2.1.2.11 | - | -
DPRr: 2 dehydropantoate 2 reductase | 2-Dehydropantoate + proton + Nicotinamide adenine dinucleotide phosphate - reduced <=> Nicotinamide adenine dinucleotide phosphate + (R)-Pantoate | cytosol | 1.1.1.169 | (ERR1022432.contigs.RAST.CDS.1670 or ERR1022432.contigs.RAST.CDS.7593) or (ERR1022432.contigs.RAST.CDS.1737 or ERR1022432.contigs.RAST.CDS.4946 or ERR1022432.contigs.RAST.CDS.5431) | -
PANTS: pantothenate synthase | beta-alanine + ATP + (R)-Pantoate => AMP + proton + (R)-Pantothenate + Diphosphate | cytosol | 6.3.2.1 | ERR1022432.contigs.RAST.CDS.6810 | -
PNTK: Pantothenate Kinase | ATP + (R)-Pantothenate => D-4-Phosphopantothenate + ADP + proton | cytosol | 2.7.1.33 | ERR1022432.contigs.RAST.CDS.5661 or ERR1022432.contigs.RAST.CDS.1877 | -
PPNCL3: Phosphopantothenate-Cysteine Ligase | D-4-Phosphopantothenate + ATP + L-cysteine => N-((R)-4-Phosphopantothenoyl)-L-cysteine + AMP + proton + Diphosphate | cytosol | 6.3.2.-, 6.3.2.5 | ERR1022432.contigs.RAST.CDS.1876 or ERR1022432.contigs.RAST.CDS.5658 | -
PPCDC: Phosphopantothenoylcysteine Decarboxylase | N-((R)-4-Phosphopantothenoyl)-L-cysteine + proton => Carbon dioxide + Pantetheine 4-phosphate | cytosol | 4.1.1.36 | (ERR1022432.contigs.RAST.CDS.5658 or ERR1022432.contigs.RAST.CDS.1876) and (ERR1022432.contigs.RAST.CDS.5658 or ERR1022432.contigs.RAST.CDS.1876) | -
PTPAT: Phosphopantetheine Adenylyltransferase (Ec 2.7.7.3) | ATP + proton + Pantetheine 4-phosphate => Dephospho-CoA + Diphosphate | cytosol | - | ERR1022432.contigs.RAST.CDS.2941 or ERR1022432.contigs.RAST.CDS.6603 | -
DPCOAK: Dephospho Coenzyme A Kinase | ATP + Dephospho-CoA => ADP + Coenzyme A + proton | cytosol | 2.7.1.24 | ERR1022432.contigs.RAST.CDS.5708 or ERR1022432.contigs.RAST.CDS.4223 | -
r0671: (R)-4-Phosphopantothenate:L-Cysteine Ligase Ec:6.3.2.5 | D-4-Phosphopantothenate + CTP + L-cysteine => N-((R)-4-Phosphopantothenoyl)-L-cysteine + CMP + proton + Diphosphate | cytosol | 6.3.2.5 | ERR1022432.contigs.RAST.CDS.5658 or ERR1022432.contigs.RAST.CDS.1876 | -

Genes: ERR1022432.contigs.RAST.CDS.5708, ERR1022432.contigs.RAST.CDS.4223, ERR1022432.contigs.RAST.CDS.1670, ERR1022432.contigs.RAST.CDS.7593, ERR1022432.contigs.RAST.CDS.1737, ERR1022432.contigs.RAST.CDS.4946, ERR1022432.contigs.RAST.CDS.5431, ERR1022432.contigs.RAST.CDS.6810, ERR1022432.contigs.RAST.CDS.5661, ERR1022432.contigs.RAST.CDS.1877, ERR1022432.contigs.RAST.CDS.5658, ERR1022432.contigs.RAST.CDS.1876, ERR1022432.contigs.RAST.CDS.2941, ERR1022432.contigs.RAST.CDS.6603